Fatty acid beta-oxidation in Hymenobacter crusticola

Class: Lipid metabolism. Proteins placed by automatic annotation (unreviewed entries).

Member: 3-hydroxyacyl-CoA dehydrogenase (EC 1.1.1.35). Genes: BXP70_11780 (A0A243WDA7)
  a (3S)-3-hydroxyacyl-CoA + NAD(+) = a 3-oxoacyl-CoA + NADH + H(+) [RHEA:22432]
